Organism: Actinobacillus porcitonsillarum. Proteins placed by automatic annotation (unreviewed entries).

Sub-pathway: L-leucine from 3-methyl-2-oxobutanoate
Step 1 of 4: 2-isopropylmalate synthase (EC 2.3.3.13). Genes: leuA (DDU33_07255, A0A2U8FK06)
  3-methyl-2-oxobutanoate + acetyl-CoA + H2O = (2S)-2-isopropylmalate + CoA + H(+) [RHEA:21524]
Step 2 of 4: 3-isopropylmalate dehydratase (EC 4.2.1.33). Genes: leuC (DDU33_00110, A0A2U8FG93), leuD (DDU33_00105, A0A2U8FGF0)
  (2R,3S)-3-isopropylmalate = (2S)-2-isopropylmalate [RHEA:32287]
Step 3 of 4: 3-isopropylmalate dehydrogenase (EC 1.1.1.85). Genes: leuB (DDU33_09825, A0A2U8FL99)
  (2R,3S)-3-isopropylmalate + NAD(+) = 4-methyl-2-oxopentanoate + CO2 + NADH [RHEA:32271]
Step 4 of 4: branched-chain-amino-acid transaminase (EC 2.6.1.42). Genes: DDU33_00535 (A0A2U8FHN1)
  L-valine + 2-oxoglutarate = 3-methyl-2-oxobutanoate + L-glutamate [RHEA:24813]
  L-leucine + 2-oxoglutarate = 4-methyl-2-oxopentanoate + L-glutamate [RHEA:18321]
  L-isoleucine + 2-oxoglutarate = (S)-3-methyl-2-oxopentanoate + L-glutamate [RHEA:24801]

Pathway: L-leucine biosynthesis (amino-acid biosynthesis) in Actinobacillus porcitonsillarum.
